Tetrahydrofolate biosynthesis in Anaerobacillus alkalilacustris

Class: Cofactor biosynthesis. Proteins placed by automatic annotation (unreviewed entries).

Sub-pathway: 2-amino-4-hydroxy-6-hydroxymethyl-7,8-dihydropteridine diphosphate from 7,8-dihydroneopterin triphosphate
Step 3 of 4: dihydroneopterin aldolase (EC 4.1.2.25). Genes: BKP37_03265 (A0A1S2LZ79)
  7,8-dihydroneopterin = 6-hydroxymethyl-7,8-dihydropterin + glycolaldehyde [RHEA:10540]
Step 4 of 4: 2-amino-4-hydroxy-6-hydroxymethyldihydropteridine diphosphokinase (EC 2.7.6.3). Genes: BKP37_03260 (A0A1S2LYE3)
  6-hydroxymethyl-7,8-dihydropterin + ATP = (7,8-dihydropterin-6-yl)methyl diphosphate + AMP + H(+) [RHEA:11412]

Sub-pathway: 7,8-dihydrofolate from 2-amino-4-hydroxy-6-hydroxymethyl-7,8-dihydropteridine diphosphate and 4-aminobenzoate
Step 1 of 2: dihydropteroate synthase (EC 2.5.1.15). Genes: BKP37_03270 (A0A1S2LZ08)
  (7,8-dihydropterin-6-yl)methyl diphosphate + 4-aminobenzoate = 7,8-dihydropteroate + diphosphate [RHEA:19949]
